Enzyme classification
Marchantia polymorpha, MapMan bin assignment (MapMan store resource 538)

Identifier: 50
Child terms with annotated genes: Enzyme classification > EC_1 oxidoreductases (226); Enzyme classification > EC_2 transferases (379); Enzyme classification > EC_3 hydrolases (100); Enzyme classification > EC_4 lyases (15); Enzyme classification > EC_5 isomerases (8); Enzyme classification > EC_6 ligases (6)

Enzyme classification > EC_1 oxidoreductases (226):
mapoly0001s0071, mapoly0001s0122, mapoly0001s0289, mapoly0001s0345, mapoly0002s0151, mapoly0002s0179, mapoly0002s0224, mapoly0002s0292, mapoly0002s0331, mapoly0003s0002, mapoly0003s0005, mapoly0003s0006, mapoly0003s0125, mapoly0003s0266, mapoly0003s0299, mapoly0004s0063, mapoly0004s0064, mapoly0004s0065, mapoly0004s0160, mapoly0004s0175, mapoly0004s0177, mapoly0004s0182, mapoly0004s0227, mapoly0005s0036, mapoly0005s0139,
mapoly0006s0123, mapoly0006s0130, mapoly0006s0302, mapoly0007s0123, mapoly0007s0252, mapoly0007s0258, mapoly0008s0190, mapoly0008s0192, mapoly0009s0139, mapoly0010s0184, mapoly0010s0197, mapoly0011s0066, mapoly0011s0097, mapoly0013s0046, mapoly0014s0057, mapoly0014s0215, mapoly0016s0187, mapoly0019s0012, mapoly0019s0185, mapoly0021s0062, mapoly0021s0144, mapoly0022s0190, mapoly0022s0191, mapoly0022s0192, mapoly0022s0193,
mapoly0023s0003, mapoly0023s0011, mapoly0023s0043, mapoly0023s0182, mapoly0024s0025, mapoly0025s0014, mapoly0025s0124, mapoly0025s0125, mapoly0026s0145, mapoly0026s0148, mapoly0028s0051, mapoly0028s0085, mapoly0029s0146, mapoly0030s0099, mapoly0030s0129, mapoly0031s0060, mapoly0031s0098, mapoly0031s0156, mapoly0031s0157, mapoly0031s0158, mapoly0032s0157, mapoly0032s0158, mapoly0032s0159, mapoly0032s0162, mapoly0033s0061,
mapoly0034s0001, mapoly0037s0086, mapoly0037s0088, mapoly0037s0089, mapoly0037s0090, mapoly0038s0007, mapoly0038s0036, mapoly0038s0052, mapoly0038s0110, mapoly0039s0038, mapoly0039s0043, mapoly0039s0047, mapoly0039s0103, mapoly0040s0122, mapoly0041s0103, mapoly0043s0013, mapoly0044s0006, mapoly0044s0067, mapoly0045s0010, mapoly0045s0021, mapoly0047s0072, mapoly0047s0074, mapoly0048s0022, mapoly0048s0103, mapoly0049s0002,
mapoly0049s0064, mapoly0049s0095, mapoly0050s0130, mapoly0051s0074, mapoly0052s0003, mapoly0052s0083, mapoly0052s0090, mapoly0052s0091, mapoly0055s0019, mapoly0055s0085, mapoly0055s0086, mapoly0056s0066, mapoly0057s0084, mapoly0057s0095, mapoly0059s0017, mapoly0059s0030, mapoly0060s0066, mapoly0060s0089, mapoly0063s0014, mapoly0063s0050, mapoly0064s0034, mapoly0066s0002, mapoly0066s0005, mapoly0066s0018, mapoly0066s0025,
mapoly0066s0096, mapoly0067s0051, mapoly0067s0061, mapoly0071s0075, mapoly0072s0026, mapoly0073s0049, mapoly0073s0084, mapoly0074s0091, mapoly0074s0092, mapoly0078s0051, mapoly0078s0054, mapoly0079s0056, mapoly0083s0028, mapoly0083s0097, mapoly0084s0010, mapoly0084s0023, mapoly0085s0030, mapoly0086s0062, mapoly0086s0077, mapoly0087s0026, mapoly0088s0027, mapoly0090s0052, mapoly0092s0036, mapoly0093s0001, mapoly0094s0036,
mapoly0094s0055, mapoly0094s0078, mapoly0094s0079, mapoly0094s0080, mapoly0095s0013, mapoly0095s0035, mapoly0097s0074, mapoly0097s0082, mapoly0100s0029, mapoly0106s0004, mapoly0106s0031, mapoly0107s0030, mapoly0108s0061, mapoly0109s0053, mapoly0111s0001, mapoly0111s0050, mapoly0112s0021, mapoly0113s0012, mapoly0117s0007, mapoly0121s0031, mapoly0122s0058, mapoly0122s0060, mapoly0122s0061, mapoly0126s0018, mapoly0129s0029,
mapoly0129s0043, mapoly0132s0024, mapoly0132s0035, mapoly0134s0019, mapoly0135s0014, mapoly0137s0036, mapoly0141s0021, mapoly0142s0024, mapoly0144s0022, mapoly0144s0023, mapoly0146s0002, mapoly0146s0004, mapoly0146s0005, mapoly0146s0007, mapoly0147s0021, mapoly0148s0017, mapoly0149s0006, mapoly0154s0036, mapoly0163s0011, mapoly0173s0023, mapoly0177s0022, mapoly0180s0025, mapoly0191s0006, mapoly0191s0014, mapoly0191s0015,
mapoly0197s0009, mapoly0201s0001, mapoly0201s0002, mapoly0202s0019, mapoly0213s0009, mapoly0213s0010, mapoly0214s0008, mapoly0217s0009, mapoly0218s0007, mapoly0249s0001, mapoly0254s0002, mapoly0260s0001, mapoly0260s0002, mapoly0264s0001, mapoly0401s0001, mapoly0420s0001, mapoly0517s0001, mapoly0596s0001, mapoly0751s0001, mapoly1191s0001, mapoly1342s0001, mapoly1902s0001, mapoly1958s0001, mapoly2351s0001, mapoly2423s0001,
mapoly2449s0001

Enzyme classification > EC_2 transferases (379):
mapoly0149s0003, mapoly0207s0004, mapoly0170s0039, mapoly0003s0211, mapoly0094s0045, mapoly0002s0302, mapoly0004s0225, mapoly0038s0015, mapoly0001s0224, mapoly0129s0006, mapoly0075s0059, mapoly0001s0214, mapoly0027s0021, mapoly0103s0053, mapoly0146s0034, mapoly0652s0001, mapoly0002s0134, mapoly0172s0004, mapoly0254s0001, mapoly0019s0090, mapoly0098s0059, mapoly0042s0003, mapoly0044s0123, mapoly1278s0001, mapoly0041s0158,
mapoly0094s0009, mapoly0103s0065, mapoly0107s0010, mapoly0107s0058, mapoly0177s0014, mapoly0109s0005, mapoly0207s0003, mapoly0124s0036, mapoly0072s0065, mapoly0012s0077, mapoly0174s0023, mapoly0007s0149, mapoly0004s0192, mapoly0181s0003, mapoly0643s0001, mapoly0031s0171, mapoly0069s0040, mapoly0028s0107, mapoly0141s0029, mapoly0148s0020, mapoly0038s0019, mapoly0082s0076, mapoly0089s0005, mapoly0027s0057, mapoly1415s0001,
mapoly0095s0072, mapoly0031s0185, mapoly0149s0002, mapoly0899s0001, mapoly0056s0126, mapoly0184s0024, mapolyy_a0020, mapoly0111s0004, mapoly0066s0076, mapoly0274s0006, mapoly0116s0055, mapoly0005s0103, mapoly0100s0003, mapoly0156s0001, mapoly0169s0030, mapoly0056s0145, mapoly0005s0100, mapoly0015s0025, mapoly0064s0097, mapoly0133s0035, mapoly0265s0003, mapoly0496s0001, mapoly0115s0009, mapoly0011s0079, mapoly0002s0063,
mapoly0044s0122, mapoly0006s0077, mapoly0013s0080, mapoly0039s0031, mapoly0004s0219, mapoly0056s0099, mapoly0203s0007, mapoly0107s0059, mapoly0027s0059, mapoly0130s0039, mapoly0073s0026, mapoly0056s0098, mapoly0203s0013, mapoly0003s0198, mapoly0038s0069, mapoly0132s0043, mapoly0064s0007, mapoly0025s0066, mapoly0007s0125, mapoly2769s0001, mapoly0031s0165, mapoly0148s0034, mapoly0107s0011, mapoly0013s0033, mapoly0066s0074,
mapoly0040s0062, mapoly0095s0068, mapoly0071s0082, mapoly0130s0044, mapoly0043s0115, mapoly2823s0001, mapoly0042s0002, mapoly0050s0073, mapoly0009s0237, mapoly0005s0124, mapoly0046s0106, mapoly0109s0001, mapoly0148s0035, mapoly0038s0013, mapoly0020s0101, mapoly0184s0002, mapolyy_b0015, mapoly0010s0138, mapoly0001s0508, mapoly0177s0015, mapoly0172s0001, mapoly0005s0108, mapoly0145s0033, mapoly0066s0072, mapoly0067s0104,
mapoly0161s0008, mapoly0111s0021, mapoly0015s0024, mapoly0027s0022, mapoly0080s0031, mapoly0094s0046, mapoly0129s0005, mapoly0045s0065, mapoly0008s0201, mapoly0008s0165, mapoly0065s0076, mapoly0027s0062, mapoly0094s0050, mapoly0578s0002, mapoly0050s0065, mapoly0011s0054, mapoly0130s0045, mapoly0038s0018, mapoly0045s0128, mapoly0007s0179, mapoly0103s0062, mapoly0056s0100, mapoly0010s0033, mapoly0031s0166, mapoly0029s0060,
mapoly0001s0422, mapoly0010s0035, mapoly0140s0033, mapoly0099s0001, mapoly0021s0158, mapoly0054s0010, mapoly2529s0001, mapoly0005s0109, mapoly0040s0065, mapoly0203s0004, mapoly0681s0001, mapoly0004s0099, mapoly0010s0118, mapoly1247s0001, mapoly0008s0162, mapoly0017s0016, mapoly0265s0001, mapoly0158s0009, mapoly0080s0034, mapoly0054s0007, mapoly0038s0021, mapoly0071s0084, mapoly0029s0029, mapoly0008s0088, mapoly0006s0057,
mapoly0095s0007, mapoly0005s0099, mapoly0020s0100, mapoly0015s0042, mapoly0010s0123, mapoly0050s0074, mapoly0858s0001, mapoly0042s0061, mapoly0019s0169, mapoly0081s0054, mapoly0006s0209, mapoly0003s0133, mapoly0203s0006, mapoly0117s0008, mapoly0182s0016, mapoly0055s0090, mapoly0004s0217, mapoly0149s0004, mapoly0073s0002, mapoly0066s0007, mapoly0005s0261, mapoly0060s0068, mapoly0037s0147, mapoly0039s0089, mapoly0008s0185,
mapoly0038s0017, mapoly0030s0008, mapoly0072s0039, mapoly0082s0001, mapoly0044s0058, mapoly0015s0023, mapoly0315s0001, mapoly0094s0018, mapoly0069s0039, mapoly0117s0020, mapoly0124s0023, mapoly0001s0569, mapoly0024s0045, mapoly0145s0030, mapoly0044s0121, mapoly0063s0069, mapoly0164s0002, mapoly0025s0063, mapoly0006s0208, mapoly0001s0279, mapoly0029s0151, mapoly0048s0047, mapoly0224s0010, mapoly0120s0050, mapoly0002s0334,
mapoly0039s0122, mapoly0050s0066, mapoly0004s0298, mapoly0042s0075, mapoly0005s0098, mapoly0136s0036, mapoly0020s0082, mapoly0125s0006, mapoly0025s0065, mapoly0156s0005, mapoly0116s0004, mapoly0081s0043, mapoly0118s0027, mapoly0095s0030, mapoly0203s0005, mapoly0006s0207, mapoly0007s0181, mapoly0012s0045, mapoly0006s0107, mapoly0031s0167, mapoly0026s0054, mapoly0073s0087, mapoly0004s0098, mapoly0040s0105, mapoly0008s0131,
mapoly0040s0102, mapoly0088s0075, mapoly0006s0008, mapolyy_a0049, mapoly0007s0010, mapoly0066s0023, mapoly0008s0216, mapoly0086s0060, mapoly0125s0041, mapoly0040s0067, mapoly0149s0020, mapoly0069s0019, mapoly1374s0001, mapoly0004s0218, mapoly0055s0001, mapoly0092s0080, mapoly0203s0008, mapoly0072s0046, mapoly0026s0051, mapoly0004s0307, mapoly0004s0224, mapoly0043s0058, mapoly0025s0007, mapoly0044s0045, mapoly0065s0093,
mapoly0265s0002, mapoly0006s0157, mapoly0026s0063, mapoly0010s0137, mapoly0025s0064, mapoly0029s0021, mapoly0172s0013, mapoly0034s0072, mapoly0145s0005, mapoly0013s0186, mapoly0131s0006, mapoly0030s0030, mapoly0086s0059, mapoly0123s0006, mapoly0247s0001, mapolyy_a0019, mapoly0190s0017, mapoly0001s0314, mapoly0033s0157, mapoly0035s0149, mapoly0002s0087, mapoly0028s0071, mapoly0122s0024, mapoly0069s0013, mapoly0004s0100,
mapoly0027s0030, mapoly0067s0010, mapoly0203s0003, mapoly0007s0184, mapoly0033s0012, mapoly0045s0015, mapoly0020s0024, mapoly0090s0024, mapoly0081s0021, mapoly0027s0060, mapoly0004s0223, mapoly0048s0024, mapoly0124s0046, mapoly0055s0089, mapoly0161s0007, mapoly0008s0244, mapoly0128s0020, mapoly0028s0102, mapoly0004s0263, mapoly0110s0024, mapoly0012s0089, mapoly0223s0003, mapoly0047s0001, mapoly0094s0049, mapoly0045s0054,
mapoly0007s0183, mapoly0124s0037, mapoly0051s0115, mapoly0049s0006, mapoly0032s0067, mapoly0122s0004, mapoly0066s0075, mapoly0029s0033, mapoly0089s0063, mapoly0002s0065, mapoly0043s0021, mapoly0017s0018, mapoly0074s0068, mapoly0071s0088, mapoly0031s0168, mapoly0071s0083, mapoly0006s0120, mapoly1887s0001, mapoly0123s0013, mapoly0061s0116, mapoly0061s0017, mapoly0029s0103, mapoly0039s0085, mapoly0095s0065, mapoly0089s0004,
mapoly0107s0013, mapoly1925s0001, mapoly0015s0010, mapoly0005s0269, mapoly0139s0025, mapoly0040s0038, mapoly0015s0026, mapoly0004s0287, mapoly0104s0031, mapoly0022s0188, mapoly0145s0032, mapoly0109s0002, mapoly0306s0001, mapoly0004s0257, mapoly0125s0042, mapoly0003s0277, mapoly0056s0144, mapoly0003s0056, mapoly0096s0042, mapoly0337s0001, mapoly0122s0003, mapoly0031s0071, mapoly0071s0085, mapoly0039s0121, mapoly0004s0262,
mapoly0087s0058, mapoly0004s0226, mapoly0039s0016, mapoly0159s0012

Enzyme classification > EC_3 hydrolases (100):
mapoly0074s0006, mapoly0104s0030, mapoly0044s0023, mapoly0037s0124, mapoly0031s0056, mapoly0191s0011, mapoly0157s0029, mapoly0102s0003, mapoly0081s0081, mapoly0001s0023, mapoly0043s0145, mapoly0064s0040, mapoly0023s0037, mapoly0019s0154, mapoly0154s0008, mapoly0112s0010, mapoly0034s0073, mapoly0633s0002, mapoly0042s0095, mapoly0208s0003, mapoly0214s0014, mapoly0033s0034, mapoly0043s0121, mapoly0111s0036, mapoly0028s0079,
mapoly0082s0063, mapoly0026s0147, mapoly0037s0106, mapoly0027s0094, mapoly0059s0025, mapoly0066s0105, mapoly0068s0044, mapoly0073s0072, mapoly0009s0002, mapoly0066s0088, mapoly0153s0032, mapoly1717s0001, mapoly0070s0091, mapoly0068s0007, mapoly0103s0004, mapoly0104s0015, mapoly0005s0253, mapoly0070s0086, mapoly0014s0035, mapoly0054s0095, mapoly0013s0202, mapoly0042s0097, mapoly0353s0001, mapoly0103s0044, mapoly0073s0071,
mapoly0206s0004, mapoly0066s0117, mapoly0009s0072, mapoly0042s0006, mapoly0074s0005, mapoly0010s0119, mapoly0006s0087, mapoly0015s0161, mapoly0005s0284, mapoly0042s0094, mapoly0026s0146, mapoly0003s0306, mapoly0135s0001, mapoly0056s0050, mapoly0070s0014, mapoly0214s0013, mapoly0182s0005, mapoly0002s0232, mapoly0054s0029, mapoly0126s0026, mapoly0026s0149, mapoly0110s0033, mapoly0160s0009, mapoly0021s0045, mapoly0043s0091,
mapoly0160s0006, mapoly0009s0003, mapoly0042s0077, mapoly0557s0001, mapoly0026s0144, mapoly0009s0117, mapoly0030s0076, mapoly0070s0090, mapoly0051s0021, mapoly0020s0136, mapoly0107s0014, mapoly0088s0025, mapoly0066s0004, mapoly4085s0001, mapoly0019s0083, mapoly0016s0036, mapoly0007s0214, mapoly0050s0050, mapoly0060s0055, mapoly0076s0091, mapoly0170s0029, mapoly0009s0004, mapoly0016s0174, mapoly0026s0018, mapoly0149s0034

Enzyme classification > EC_4 lyases (15):
mapoly0081s0050, mapoly0076s0047, mapoly0050s0107, mapoly0167s0025, mapoly0009s0114, mapoly0142s0036, mapoly0019s0152, mapoly0045s0112, mapoly0001s0058, mapoly0007s0157, mapoly0056s0126, mapoly0005s0015, mapoly0164s0010, mapoly0130s0033, mapoly0034s0060

Enzyme classification > EC_5 isomerases (8):
mapoly0010s0175, mapoly0014s0209, mapoly0016s0095, mapoly0030s0071, mapoly0071s0062, mapoly0085s0094, mapoly0109s0045, mapoly0218s0001

Enzyme classification > EC_6 ligases (6):
mapoly3414s0001, mapoly0064s0057, mapoly0056s0068, mapoly0099s0012, mapoly0064s0095, mapoly0061s0088
